L-cysteine biosynthesis in Haematobacter genomosp. 1

Class: Amino-acid biosynthesis. Proteins placed by automatic annotation (unreviewed entries).

Sub-pathway: L-cysteine from L-serine
Step 1 of 2: serine O-acetyltransferase (EC 2.3.1.30). Genes: cysE (CDV49_07690, A0A212ADJ4)
  L-serine + acetyl-CoA = O-acetyl-L-serine + CoA [RHEA:24560]
